L-arginine biosynthesis in Actinomadura geliboluensis

Class: Amino-acid biosynthesis. Proteins placed by automatic annotation (unreviewed entries).

Sub-pathway: N(2)-acetyl-L-ornithine from L-glutamate
Step 1 of 4: amino-acid N-acetyltransferase (EC 2.3.1.1); glutamate N-acetyltransferase (EC 2.3.1.35). Genes: argJ (ETD96_29640, A0A5S4GIU7)
  L-glutamate + acetyl-CoA = N-acetyl-L-glutamate + CoA + H(+) [RHEA:24292]
  N(2)-acetyl-L-ornithine + L-glutamate = N-acetyl-L-glutamate + L-ornithine [RHEA:15349]
Step 2 of 4: acetylglutamate kinase (EC 2.7.2.8). Genes: argB (ETD96_29635, A0A5S4GHJ0)
  N-acetyl-L-glutamate + ATP = N-acetyl-L-glutamyl 5-phosphate + ADP [RHEA:14629]
Step 3 of 4: N-acetyl-gamma-glutamyl-phosphate reductase (EC 1.2.1.38). Genes: argC (ETD96_29645, A0A5S4GHH6)
  N-acetyl-L-glutamate 5-semialdehyde + phosphate + NADP(+) = N-acetyl-L-glutamyl 5-phosphate + NADPH + H(+) [RHEA:21588]
Step 4 of 4: acetylornithine transaminase (EC 2.6.1.11). Genes: argD (ETD96_29630, A0A5S4H0X9)
  N(2)-acetyl-L-ornithine + 2-oxoglutarate = N-acetyl-L-glutamate 5-semialdehyde + L-glutamate [RHEA:18049]

Sub-pathway: carbamoyl phosphate from bicarbonate
Step 1 of 1: carbamoyl-phosphate synthase (glutamine-hydrolyzing) (EC 6.3.5.5). Genes: carA (ETD96_17595, A0A5S4GY09)
  hydrogencarbonate + L-glutamine + 2 ATP + H2O = carbamoyl phosphate + L-glutamate + 2 ADP + phosphate + 2 H(+) [RHEA:18633]
  L-glutamine + H2O = L-glutamate + NH4(+) [RHEA:15889]

Sub-pathway: L-arginine from L-ornithine and carbamoyl phosphate
Step 2 of 3: argininosuccinate synthase (EC 6.3.4.5). Genes: argG (ETD96_29615, A0A5S4GIP9)
  L-citrulline + L-aspartate + ATP = 2-(N(omega)-L-arginino)succinate + AMP + diphosphate + H(+) [RHEA:10932]
Step 3 of 3: argininosuccinate lyase (EC 4.3.2.1). Genes: argH (ETD96_29610, A0A5S4H0W9)
  2-(N(omega)-L-arginino)succinate = fumarate + L-arginine [RHEA:24020]

Not placed at a step:
Other members. Genes: argR (ETD96_29620, A0A5S4GHV1)
